Organism: Polaribacter filamentus. Proteins placed by automatic annotation (unreviewed entries).

Sub-pathway: malonyl-CoA from acetyl-CoA
Step 1 of 1: biotin carboxylase (EC 6.3.4.14). Genes: BST83_17455 (A0A2S7KKH2)
  N(6)-biotinyl-L-lysyl-[protein] + hydrogencarbonate + ATP = N(6)-carboxybiotinyl-L-lysyl-[protein] + ADP + phosphate + H(+) [RHEA:13501]
Step 1 of 1: acetyl-CoA carboxytransferase (EC 2.1.3.15). Genes: accD (BST83_19255, A0A2S7KLC4), accA (BST83_10445, A0A2S7KY09)
  N(6)-carboxybiotinyl-L-lysyl-[protein] + acetyl-CoA = N(6)-biotinyl-L-lysyl-[protein] + malonyl-CoA [RHEA:54728]

Not placed at a step:
Other members. Genes: BST83_10015 (A0A2S7L171)

Pathway: malonyl-CoA biosynthesis (lipid metabolism) in Polaribacter filamentus.
